A KEGG organism pathway
Organism: Paucilactobacillus oligofermentans (Prokaryotes > Bacteria > Bacilli > Paucilactobacillus)
Derived from the reference map by orthology, which does not show that the pathway is active here.

Reactions
  2-Oxoadipate => Glutaryl-CoA. 2-Oxoadipate + CoA + NAD+ <=> Glutaryl-CoA + CO2 + NADH + H+ (R01933, EC 1.2.1.-). Catalysed by dihydrolipoyl dehydrogenase: pdhD (LACOL_1150).

Other genes on the map
  LACOL_0280: Putative glutamyl-tRNA(Gln) amidotransferase subunit

Name of this pathway: Tryptophan metabolism - Paucilactobacillus oligofermentans
KEGG pathway lol00380
Class: Metabolism > Amino acid metabolism
